Pathway: Linoleic acid metabolism - Triticum dicoccoides (wild emmer wheat)
KEGG pathway tdc00591
Organism: Triticum dicoccoides (wild emmer wheat) (Eukaryotes > Plants > Monocots > Grass family)
Derived from the reference map by orthology, which does not show that the pathway is active here.
Class: Metabolism > Lipid metabolism

[Reactions]
- Phosphatidylcholine => Linoleate. Phosphatidylcholine + H2O <=> 1-Acyl-sn-glycero-3-phosphocholine + Linoleate (R07064, EC 3.1.1.4). Catalysed by secretory phospholipase A2: 119286921, 119294787; TAG lipase / steryl ester hydrolase / phospholipase A2 / LPA acyltransferase: 119269081, 119277071, 119303738, 119312420.
- Linoleate => (9Z,11E)-(13S)-13-Hydroperoxyoctadeca-9,11-dienoic acid. Linoleate + Oxygen <=> (9Z,11E)-(13S)-13-Hydroperoxyoctadeca-9,11-dienoic acid (R03626, EC 1.13.11.12). Catalysed by lipoxygenase: 119275272, 119284545, 119291638, 119298757, 119304175, 119307007, 119316472, 119324206, 119331583, 119339070, 119341611, 119357938, 119364412.
- Linoleate => 9(10)-EpOME. Linoleate + Oxygen + NADPH + H+ <=> 9(10)-EpOME + NADP+ + H2O (R07055, EC 1.14.14.1). Catalysed by cytochrome P450 family 3 subfamily A: 119344950.
- Linoleate => 12(13)-EpOME. Linoleate + Oxygen + NADPH + H+ <=> 12(13)-EpOME + NADP+ + H2O (R07056, EC 1.14.14.1). Catalysed by cytochrome P450 family 3 subfamily A: 119344950.
- Linoleate => 9(S)-HPODE. Linoleate + Oxygen <=> 9(S)-HPODE (R07057, EC 1.13.11.58). Catalysed by linoleate 9S-lipoxygenase: 119286965, 119292455, 119294745, 119294746, 119303063, 119303065, 119303066, 119303067, 119311742, 119311743, 119311744, 119311745, 119311747, 119311748, 119311749, 119322730, 119344048, 119356912, 119366161.
